Organism: Lupinus albus
Source: MapMan bin assignment (PLAZA 5.0)

Genes assigned to this bin (16):
Lalb_Chr01g0004361, Lalb_Chr01g0008231, Lalb_Chr03g0033741, Lalb_Chr03g0035531, Lalb_Chr08g0238771, Lalb_Chr08g0239021, Lalb_Chr08g0239031, Lalb_Chr11g0067951, Lalb_Chr11g0067961, Lalb_Chr11g0068151, Lalb_Chr14g0374601, Lalb_Chr19g0130111, Lalb_Chr19g0131821, Lalb_Chr19g0137161, Lalb_Chr23g0272281, Lalb_Chr23g0272441

MapMan bin: Solute transport > carrier-mediated transport > DMT superfamily > NST-TPT group > nucleotide sugar transporter (URGT/UXT)
Identifier: 24.2.1.1.3
Parent bin: Solute transport > carrier-mediated transport > DMT superfamily > NST-TPT group
